L-phenylalanine biosynthesis in Caballeronia glebae

Class: Amino-acid biosynthesis. Proteins placed by automatic annotation (unreviewed entries).

Sub-pathway: phenylpyruvate from prephenate
Step 1 of 1: prephenate dehydratase (EC 4.2.1.51); chorismate mutase (EC 5.4.99.5). Genes: AWB82_03816 (A0A158BAC3)
  prephenate + H(+) = 3-phenylpyruvate + CO2 + H2O [RHEA:21648]
  chorismate = prephenate [RHEA:13897]
